AGORA2 Fusobacterium nucleatum 13 3C: Nucleotide interconversion
Organism: Fusobacterium nucleatum 13 3C
37 reactions and 19 genes.

- AMP + ATP ⇌ 2 ADP in the cytosol. Adenylate Kinase (EC 2.7.4.3), encoded by HMPREF2085_RS0112265.
- AMP + triphosphate(5-) ⇌ ADP + Diphosphate in the cytosol. adenylate kinase (Inorganic triphosphate) (EC 2.7.4.3), encoded by HMPREF2085_RS0112265.
- ATP → 3,5-cyclic AMP(1-) + Diphosphate in the cytosol. Adenylate Cyclase (EC 4.6.1.1), encoded by HMPREF2085_RS00510.
- ADPribose + H2O → AMP + 2 H+ + alpha-D-Ribose 5-phosphate in the cytosol. ADPribose Diphosphatase (EC 3.6.1.13), encoded by HMPREF2085_RS07875.
- L-aspartate + GTP + IMP → N6-(1,2-Dicarboxyethyl)-AMP + GDP + 2 H+ + phosphate in the cytosol. Adenylosuccinate Synthase (EC 6.3.4.4), encoded by HMPREF2085_RS03295.
- H2O + adenosine 3,5-bismonophosphate(4-) → AMP + phosphate in the cytosol. 3, 5-Bisphosphate Nucleotidase (EC 3.1.3.7, 3.1.3.97), no gene assigned.
- ATP + Ammonium + UTP → ADP + CTP + 2 H+ + phosphate in the cytosol. CTP Synthase (NH3) (EC 6.3.4.2), no gene assigned.
- CTP + Reduced thioredoxin → dCTP + H2O + Oxidized thioredoxin in the cytosol. ribonucleoside-triphosphate reductase (CTP) (EC 1.17.4.2), encoded by HMPREF2085_RS04650.
- ATP + CMP ⇌ ADP + CDP in the cytosol. Cytidylate Kinase (CMP) (EC 2.7.4.14, 2.7.4.25), encoded by HMPREF2085_RS03285.
- CDP + Reduced thioredoxin → dCDP + H2O + Oxidized thioredoxin in the cytosol. Ribonucleoside-Diphosphate Reductase (CDP) (EC 1.17.4.1), encoded by HMPREF2085_RS02155 or HMPREF2085_RS02150.
- ATP + dCMP ⇌ ADP + dCDP in the cytosol. Cytidylate Kinase (dCMP) (EC 2.7.4.13, 2.7.4.14, 2.7.4.25), encoded by HMPREF2085_RS03285.
- ATP + dGMP ⇌ ADP + dGDP in the cytosol. Deoxyguanylate Kinase (dGMP:ATP) (EC 2.7.4.12, 2.7.4.13, 2.7.4.8), encoded by HMPREF2085_RS02080.
- Deoxyuridine + phosphate ⇌ 2-Deoxy-D-ribose 1-phosphate + uracil in the cytosol. Deoxyuridine Phosphorylase (EC 2.4.2.1, 2.4.2.2, 2.4.2.3, 2.4.2.4), encoded by HMPREF2085_RS10365.
- H2O + IMP + NAD+ → H+ + NADH + Xanthosine 5-phosphate in the cytosol. IMP Dehydrogenase (EC 1.1.1.205), encoded by HMPREF2085_RS05855.
- ATP + L-glutamine + H2O + Xanthosine 5-phosphate → AMP + L-glutamate + GMP + 2 H+ + Diphosphate in the cytosol. GMP Synthase (EC 6.3.5.2), encoded by HMPREF2085_RS11135 or HMPREF2085_RS11135.
- ATP + GMP ⇌ ADP + GDP in the cytosol. Guanylate Kinase (GMP:ATP) (EC 2.7.4.8), encoded by HMPREF2085_RS02080.
- dATP + GMP ⇌ dADP + GDP in the cytosol. guanylate kinase (GMPdATP) (EC 2.7.4.8), encoded by HMPREF2085_RS02080.
- ATP + dAMP(2-) ⇌ ADP + dADP in the cytosol. ATP:AMP Phosphotransferase Ec:2.7.4.11, encoded by HMPREF2085_RS0112265.
- GMP + H2O → Guanosine + phosphate in the cytosol. 5-Nucleotidase (GMP) (EC 3.1.3.5), encoded by HMPREF2085_RS07895.
- H2O + Xanthosine 5-phosphate → phosphate + xanthosine in the cytosol. 5-Nucleotidase (XMP) (EC 3.1.3.5), encoded by HMPREF2085_RS07895.
- phosphate + xanthosine ⇌ alpha-D-Ribose 1-phosphate + Xanthine in the cytosol. Purine-Nucleoside Phosphorylase (Xanthosine) (EC 2.4.2.-, 2.4.2.1), encoded by HMPREF2085_RS10365.
- Adenosine + phosphate ⇌ Adenine + alpha-D-Ribose 1-phosphate in the cytosol. Purine-Nucleoside Phosphorylase (Adenosine) (EC 2.4.2.1), encoded by HMPREF2085_RS10365.
- dAMP(2-) + H2O → 2-deoxyadenosine + phosphate in the cytosol. 5-Nucleotidase (dAMP) (EC 3.1.3.5, 3.1.3.89), encoded by HMPREF2085_RS07895.
- dGMP + H2O → Deoxyguanosine + phosphate in the cytosol. 5-Nucleotidase (dGMP) (EC 3.1.3.5, 3.1.3.89), encoded by HMPREF2085_RS07895.
- GTP + H2O → GDP + H+ + phosphate in the cytosol. nucleoside-triphosphatase (GTP) (EC 3.6.1.15, 3.6.1.5, 3.6.5.1), encoded by HMPREF2085_RS08805.
- H2O + Guanosine 3,5-bis(diphosphate) → GDP + Diphosphate in the cytosol. guanosine-3,5-bis(diphosphate) 3-diphosphatase (EC 3.1.7.2), encoded by HMPREF2085_RS11365.
- ADP + Reduced thioredoxin → dADP + H2O + Oxidized thioredoxin in the cytosol. Ribonucleoside-Diphosphate Reductase (ADP) (EC 1.17.4.1), encoded by HMPREF2085_RS02155 or HMPREF2085_RS02150.
- GDP + Reduced thioredoxin → dGDP + H2O + Oxidized thioredoxin in the cytosol. Ribonucleoside-Diphosphate Reductase (GDP) (EC 1.17.4.1), encoded by HMPREF2085_RS02155 or HMPREF2085_RS02150 or HMPREF2085_RS01060.
- Reduced thioredoxin + UDP → dUDP + H2O + Oxidized thioredoxin in the cytosol. Ribonucleoside-Diphosphate Reductase (UDP) (EC 1.17.4.1), encoded by HMPREF2085_RS02155 or HMPREF2085_RS02150.
- ATP + dUMP ⇌ ADP + dUDP in the cytosol. ATP:dUMP Phosphotransferase (EC 3.2.1.18), encoded by HMPREF2085_RS05415.
- ATP + Reduced thioredoxin → dATP + H2O + Oxidized thioredoxin in the cytosol. ribonucleoside-triphosphate reductase (ATP) (EC 1.17.4.2), encoded by HMPREF2085_RS04650.
- GTP + Reduced thioredoxin → dGTP + H2O + Oxidized thioredoxin in the cytosol. ribonucleoside-triphosphate reductase (GTP) (EC 1.17.4.2), encoded by HMPREF2085_RS04650.
- Reduced thioredoxin + UTP → dUTP + H2O + Oxidized thioredoxin in the cytosol. ribonucleoside-triphosphate reductase (UTP) (EC 1.17.4.2), encoded by HMPREF2085_RS04650.
- dUMP + 5,10-Methylenetetrahydrofolate → 7,8-Dihydrofolate + dTMP in the cytosol. Thymidylate Synthase (EC 2.1.1.45), encoded by HMPREF2085_RS00085.
- ATP + dTMP → ADP + dTDP in the cytosol. DTMP Kinase (EC 2.7.4.12, 2.7.4.13, 2.7.4.9), encoded by HMPREF2085_RS05415.
- ATP + dTDP ⇌ ADP + dTTP in the cytosol. Nucleoside-Diphosphate Kinase (ATP:dTDP) (EC 2.7.4.6), no gene assigned.
- ATP + UMP ⇌ ADP + UDP in the cytosol. UMP Kinase (EC 2.7.4.14, 2.7.4.22, 2.7.4.4), encoded by HMPREF2085_RS03200.